One subsystem of AGORA2 Leptotrichia buccalis C 1013 b, a genome-scale metabolic model of Leptotrichia buccalis C 1013 b, version 2.01: 7 reactions and 7 genes.
Reactions are grouped by the subsystem they have in other AGORA2 strains.

1. Acetoacetyl Coenzyme A:Acetate Coa-Transferase, EC 6.2.1.16
   Acetoacetate + ATP + CoA => Acetoacetyl-CoA + AMP + Diphosphate  (cytoplasm)
   Genes: unknown gene and g.1972.peg.337

2. 3-Oxopropanoate:NADP+ oxidoreductase (decarboxylating, CoA-acetylating)
   CoA + 3-oxopropanoate + NADP+ <=> H+ + Malonyl-CoA + NADPH  (cytoplasm)
   Genes: g.1972.peg.2276

3. Malonyl CoA pyruvate carboxytransferase
   Malonyl-CoA + Pyruvate <=> Acetyl-CoA + Oxaloacetate  (cytoplasm)
   Genes: g.1972.peg.2110

4. S 2 Methyl 3 oxopropanoyl CoA pyruvate carboxyltransferase
   (S)-methylmalonyl-CoA(5-) + Pyruvate <=> Oxaloacetate + Propanoyl-CoA  (cytoplasm)
   Genes: g.1972.peg.2110

5. Phosphate acetyltransferase, EC 2.3.1.8
   phosphate + Propanoyl-CoA => CoA + Propanoyl phosphate  (cytoplasm)
   Genes: g.1972.peg.1529

6. Propionate kinase, EC 2.7.2.1
   ADP + Propanoyl phosphate <=> ATP + Propionate  (cytoplasm)
   Genes: g.1972.peg.1616

7. 2-Oxobutanoate formate lyase, EC 2.3.1.54
   2-Oxobutanoate + CoA => Formate + Propanoyl-CoA  (cytoplasm)
   Genes: g.1972.peg.1476 or g.1972.peg.1018

Subsystem: Propanoate metabolism